# Cyanoamino acid metabolism - Syntrophobacter fumaroxidans
KEGG pathway sfu00460
Organism: Syntrophobacter fumaroxidans (Prokaryotes > Bacteria > Thermodesulfobacteriota > Syntrophobacter)
Derived from the reference map by orthology, which does not show that the pathway is active here.
Class: Metabolism > Metabolism of other amino acids

Reactions
* alpha-Aminopropiononitrile => Alanine. alpha-Aminopropiononitrile + 2 H2O <=> Alanine + Ammonia (R03542, EC 3.5.5.1). Catalysed by nitrilase: Sfum_2312.
* gamma-Amino-gamma-cyanobutanoate => Glutamate. gamma-Amino-gamma-cyanobutanoate + 2 H2O <=> Glutamate + Ammonia (R01887, EC 3.5.5.1). Catalysed by nitrilase: Sfum_2312.
* Glycine <=> L-Serine. 5,10-Methylenetetrahydrofolate + Glycine + H2O <=> Tetrahydrofolate + L-Serine (R00945, EC 2.1.2.1). Catalysed by glycine hydroxymethyltransferase: Sfum_1377.
